Carbohydrate-active enzymes of one genome, by CAZy family (locus or protein name [GenBank protein]).
Glycoside Hydrolases (GH) in 46 proteins; GlycosylTransferases (GT) in 57 proteins; Carbohydrate Esterases (CE) in 1 proteins; Auxiliary Activitys (AA) in 1 proteins; Carbohydrate-Binding Modules (CBM) in 9 proteins

GH5
  AAR146W [AAS50513.1]
  AAR017W [AAS50382.1]
  ABL101C [AAS50670.1]
  AEL220C [AAS52465.1]
GH13+GH133
  AEL276C [AAS52408.1]
GH15
  ADL225W [AAS51695.1]
GH16
  AFR545W [AAS53916.1]
  AGR318C [AAS54808.1]
GH17
  AGL343C [AAS54148.2]
  AGL354C [AAS54137.1]
GH18
  ACL166W [AAS51062.1]
GH28
  ADR327W [AAS52247.1]
GH31
  AAR173C [AAS50540.1]
GH32
  invertase (Suc2;AgSUC2;AFR529W) [AAS53900.1]
GH37
  AER001C (NHT2) [AAS52685.1]
GH38
  AGR385C [AAS54875.1]
GH47
  AER165W [AAS52847.1]
  ADL390W [AAS51530.1]
  ACR213W [AAS51439.1]
GH63
  AFR483C [AAS53854.1]
GH65
  AGL271W [AAS54220.1]
GH72
  ADL175W [AAS51745.1]
  ADL021W [AAS51900.1]
  AER347W [AAS53027.1]
GH72+CBM43
  AGL352W [AAS54139.1]
  AGL351W [AAS54140.1]
  ACL182C [AAS51046.1]
GH76
  AFR530W [AAS53901.2]
  ACL202W [AAS51026.1]
  ABR060W [AAS50830.2]
  ACL201W [AAS51027.1]
  ACL200W [AAS51028.1]
GH81
  AGL161C (Eng2) [AAS54330.1]
  AGL208C (Eng1) [AAS54283.2]
GH85
  AFR597W [AAS53968.1]
GH92
  ADR339C [AAS52259.2]
GH125
  AGOS_AFR430C [AAS53801.2]
GH132
  AGOS_ADR322W [AAS52242.1]
  AGOS_AEL312C [AAS52372.1]
  AGOS_AER372C [AAS53052.2]
GHnc
  AGOS_AFL167C (AFL167C) [AAS53207.1]
  AGOS_ABL063C [AAS50708.2]
  AGOS_AFR723C [AAS54095.1]
GT1
  AFR681W [AAS54053.1]
GT1+GT1
  AGL202W + AGL042W [AAS54289.1]
GT2
  AEL275C [AAS52409.1]
  AEL190W [AAS52495.1]
  ABL153W [AAS50618.1]
  AEL189W [AAS52496.1]
  AFL133C [AAS53241.1]
GT3
  AAR008W [AAS50373.2]
GT4
  AAL108C [AAS50258.1]
  AFL098W [AAS53276.1]
  ADL235W [AAS51685.1]
GT8
  ACR254C [AAS51480.1]
GT15
  ADR048W [AAS51968.1]
  AGL267C [AAS54224.1]
  ACR251C [AAS51477.1]
  AEL243W [AAS52442.1]
  AGOS_ADL265WA [ADJ41761.1]
GT20
  AER276C [AAS52957.1]
  AGR132W [AAS54622.1]
  ADL378W [AAS51542.1]
GT21
  ACR207W [AAS51433.2]
GT22
  AAR043C [AAS50408.1]
  ADL281C [AAS51639.1]
  AFR395C [AAS53766.2]
  ABL185C [AAS50586.1]
GT24
  ADR364W [AAS52284.1]
GT32
  AFR465C [AAS53836.1]
  AFR435W [AAS53806.1]
GT33
  ADL338C [AAS51581.1]
GT34
  AEL142W [AAS52543.1]
  AFR454W [AAS53825.1]
GT35
  AFR547W [AAS53918.1]
GT39
  ACR290W [AAS51516.1]
  ABL085W [AAS50686.1]
  ADR279C [AAS52199.1]
  AAL050W [AAS50316.1]
GT48
  AGL353W [AAS54138.1]
  ACL181C [AAS51047.1]
  AAR053W (fragment) [AAS50418.1]
GT50
  ACR034W [AAS51261.1]
GT57
  ACR004W [AAS51231.1]
  ADR210C [AAS52130.1]
GT58
  AGL299C [AAS54192.1]
GT59
  ADL138C [AAS51782.2]
GT62
  AGL259C [AAS54232.1]
  AFR357W [AAS53728.1]
  ABL124W [AAS50647.1]
GT66
  AFR491W [AAS53862.1]
GT71
  AER018C [AAS52702.1]
  AEL148W [AAS52537.1]
  AEL082W [AAS52603.1]
  AEL345W [AAS52339.1]
  ABR245C [AAS51018.1]
  AFL235W [AAS53139.2]
  AAR183C [AAS50550.1]
  ADR020C [AAS51940.2]
GT76
  AER005C [AAS52689.1]
CE4
  ADL036C [AAS51884.1]
AA1
  AGOS_ADR132W [AAS52052.1]
CBM18+GH16
  ADR078C [AAS51998.1]
CBM21
  ADL083C [AAS51837.1]
  AGR275C [AAS54765.1]
CBM48
  AGOS_ABL133C [AAS50638.2]
  AGOS_AER361C [AAS53041.1]
CBM48+GH13
  AEL044W [AAS52641.1]

The entry described above is Eremothecium gossypii ATCC 10895.